Oxidoreductases: acting on the aldehyde or oxo group of donors (EC 1.2) in the metabolic network rhea_SHIDS of Shigella dysenteriae serotype 1 (strain Sd197)

- succinylglutamate-semialdehyde dehydrogenase: NADH + N-succinyl-L-glutamate + 2 H(+) <=> NAD(+) + N-succinyl-L-glutamate 5-semialdehyde + H2O [generic compartment 1]. Genes: SDY_1531. EC 1.2.1.71
- aminobutyraldehyde dehydrogenase: NADH + 2 H(+) + 5-aminopentanoate <=> NAD(+) + 5-aminopentanal + H2O [generic compartment 1]. Genes: SDY_1730. EC 1.2.1.19
- glutamyl-tRNA reductase: tRNA(Glu) + NADP(+) + (S)-4-amino-5-oxopentanoate <=> NADPH + L-Glutamyl-tRNA(Glu) [generic compartment 1]. Genes: SDY_1259. EC 1.2.1.70
- aminobutyraldehyde dehydrogenase: NADH + 4-aminobutanoate + 2 H(+) <=> NAD(+) + 4-aminobutanal + H2O [generic compartment 1]. Genes: SDY_1730. EC 1.2.1.19
- erythrose-4-phosphate dehydrogenase: NADH + 4-phospho-D-erythronate + 2 H(+) <=> NAD(+) + D-erythrose 4-phosphate + H2O [generic compartment 1]. Genes: SDY_3155. EC 1.2.1.72
- glutamate-5-semialdehyde dehydrogenase: L-glutamate 5-semialdehyde + NADP(+) + phosphate <=> L-glutamyl 5-phosphate + NADPH + H(+) [generic compartment 1]. Genes: SDY_0473. EC 1.2.1.41
